Fatty acid beta-oxidation in Lentibacillus cibarius

Class: Lipid metabolism. Proteins placed by automatic annotation (unreviewed entries).

Member: 3-hydroxyacyl-CoA dehydrogenase (EC 1.1.1.35). Genes: FH966_15885 (A0A549YMG3)
  a (3S)-3-hydroxyacyl-CoA + NAD(+) = a 3-oxoacyl-CoA + NADH + H(+) [RHEA:22432]
